Carbohydrate metabolism > nucleotide sugar biosynthesis > UDP-N-acetylglucosamine biosynthesis
Populus trichocarpa, MapMan bin assignment (PLAZA 5.0)

Identifier: 3.13.9
Parent bin: Carbohydrate metabolism > nucleotide sugar biosynthesis
Child terms with annotated genes: Carbohydrate metabolism > nucleotide sugar biosynthesis > UDP-N-acetylglucosamine biosynthesis > de novo biosynthesis (5); Carbohydrate metabolism > nucleotide sugar biosynthesis > UDP-N-acetylglucosamine biosynthesis > salvage biosynthesis (3)

Carbohydrate metabolism > nucleotide sugar biosynthesis > UDP-N-acetylglucosamine biosynthesis > de novo biosynthesis (5):
LOC112324966, LOC7461967, LOC18094212, LOC18094641, LOC7459227

Carbohydrate metabolism > nucleotide sugar biosynthesis > UDP-N-acetylglucosamine biosynthesis > salvage biosynthesis (3):
LOC18103527, LOC7457643, LOC7466304
